A KEGG organism pathway
Organism: Pseudoalteromonas rubra (Prokaryotes > Bacteria > other Gammaproteobacteria > Pseudoalteromonas)
Projected from a reference pathway through KEGG orthologs, so not all of it need apply to this organism.

[Reactions]
- Chorismate <=> Isochorismate (R01717, EC 5.4.4.2). Catalysed by isochorismate synthase: AT705_10845.
- Isochorismate => (2S,3S)-2,3-Dihydro-2,3-dihydroxybenzoate. Isochorismate + H2O <=> (2S,3S)-2,3-Dihydro-2,3-dihydroxybenzoate + Pyruvate (R03037, EC 3.3.2.1). Catalysed by bifunctional isochorismate lyase / aryl carrier protein: AT705_10855.
- (2S,3S)-2,3-Dihydro-2,3-dihydroxybenzoate => 2,3-Dihydroxybenzoate. (2S,3S)-2,3-Dihydro-2,3-dihydroxybenzoate + NAD+ <=> 2,3-Dihydroxybenzoate + NADH + H+ (R01505, EC 1.3.1.28). Catalysed by 2,3-dihydro-2,3-dihydroxybenzoate dehydrogenase: AT705_10865.
- 2,3-Dihydroxybenzoate => Enterochelin. 6 ATP + 3 2,3-Dihydroxybenzoate + 3 L-Serine <=> Enterochelin + 6 AMP + 6 Diphosphate (R07644, EC 6.3.2.14). Catalysed by bifunctional isochorismate lyase / aryl carrier protein: AT705_10855; enterobactin synthetase component D / holo-[acyl-carrier protein] synthase: AT705_10830; 2,3-dihydroxybenzoate---[aryl-carrier protein] ligase: entE (AT705_10850).

[Other genes on the map]
- /: holo-[acyl-carrier protein] synthase [EC:6.3.2.14 2.7.8.7]

The pathway described above: Biosynthesis of siderophore group nonribosomal peptides - Pseudoalteromonas rubra
KEGG pathway prr01053
Class: Metabolism > Metabolism of terpenoids and polyketides
